Organism: Thioclava pacifica DSM 10166. Proteins placed by automatic annotation (unreviewed entries).

Member: preQ1 synthase (EC 1.7.1.13). Genes: queF (TP2_02550, A0A074JJZ3)
  7-aminomethyl-7-carbaguanine + 2 NADP(+) = 7-cyano-7-carbaguanine + 2 NADPH + 3 H(+) [RHEA:13409]
Member: tRNA-guanosine(34) preQ1 transglycosylase (EC 2.4.2.29). Genes: tgt (TP2_10215, A0A074J8A4)
  7-aminomethyl-7-carbaguanine + guanosine(34) in tRNA = 7-aminomethyl-7-carbaguanosine(34) in tRNA + guanine [RHEA:24104]
Member: S-adenosylmethionine:tRNA ribosyltransferase-isomerase (EC 2.4.99.17). Genes: queA (TP2_11025, A0A074J3H3)
  7-aminomethyl-7-carbaguanosine(34) in tRNA + S-adenosyl-L-methionine = epoxyqueuosine(34) in tRNA + adenine + L-methionine + 2 H(+) [RHEA:32155]

Pathway: tRNA-queuosine biosynthesis (trna modification) in Thioclava pacifica DSM 10166.
